Organism: Falsigemmobacter faecalis. Proteins placed by automatic annotation (unreviewed entries).

Sub-pathway: 2-oxobutanoate from L-threonine
Step 1 of 1: threonine ammonia-lyase (EC 4.3.1.19). Genes: ilvA (EG244_03075, A0A3P3DUP4)
  L-threonine = 2-oxobutanoate + NH4(+) [RHEA:22108]

Sub-pathway: 2-oxobutanoate from pyruvate
Step 1 of 3: (R)-citramalate synthase (EC 2.3.3.21). Genes: EG244_16990 (A0A3P3D7G8)
  pyruvate + acetyl-CoA + H2O = (3R)-citramalate + CoA + H(+) [RHEA:19045]

Sub-pathway: L-isoleucine from 2-oxobutanoate
Step 1 of 4: acetolactate synthase (EC 2.2.1.6). Genes: ilvN (EG244_12235, A0A3P3DHV4), EG244_12240 (A0A3P3DJR1)
  2 pyruvate + H(+) = (2S)-2-acetolactate + CO2 [RHEA:25249]
Step 2 of 4: ketol-acid reductoisomerase (NADP(+)) (EC 1.1.1.86); ketol-acid reductoisomerase [NAD(P)(+)] (EC 1.1.1.383). Genes: ilvC (EG244_00990, A0A3P3E0L0)
  (2R)-2,3-dihydroxy-3-methylbutanoate + NADP(+) = (2S)-2-acetolactate + NADPH + H(+) [RHEA:22068]
  (2R,3R)-2,3-dihydroxy-3-methylpentanoate + NADP(+) = (S)-2-ethyl-2-hydroxy-3-oxobutanoate + NADPH + H(+) [RHEA:13493]
Step 3 of 4: dihydroxy-acid dehydratase (EC 4.2.1.9). Genes: ilvD (EG244_04330, A0A3P3DRF9)
  (2R)-2,3-dihydroxy-3-methylbutanoate = 3-methyl-2-oxobutanoate + H2O [RHEA:24809]
  (2R,3R)-2,3-dihydroxy-3-methylpentanoate = (S)-3-methyl-2-oxopentanoate + H2O [RHEA:27694]
Step 4 of 4: branched-chain-amino-acid transaminase (EC 2.6.1.42). Genes: ilvE (EG244_11380, A0A3P3DJK8)
  L-leucine + 2-oxoglutarate = 4-methyl-2-oxopentanoate + L-glutamate [RHEA:18321]
  L-valine + 2-oxoglutarate = 3-methyl-2-oxobutanoate + L-glutamate [RHEA:24813]
  L-isoleucine + 2-oxoglutarate = (S)-3-methyl-2-oxopentanoate + L-glutamate [RHEA:24801]

Pathway: L-isoleucine biosynthesis (amino-acid biosynthesis) in Falsigemmobacter faecalis.
